CTP biosynthesis via salvage pathway in Parageobacillus galactosidasius

Class: Pyrimidine metabolism. Proteins placed by automatic annotation (unreviewed entries).

Sub-pathway: CTP from cytidine
Step 1 of 3: uridine/cytidine kinase (EC 2.7.1.48). Genes: udk (B9L23_15025, A0A226QIT3)
  uridine + ATP = UMP + ADP + H(+) [RHEA:16825]
  cytidine + ATP = CMP + ADP + H(+) [RHEA:24674]
